Spermidine biosynthesis in Bacteriovorax stolpii

Class: Amine and polyamine biosynthesis. Proteins placed by automatic annotation (unreviewed entries).

Sub-pathway: spermidine from putrescine
Step 1 of 1: spermidine synthase (EC 2.5.1.16). Genes: speE (C0V70_00910, A0A2K9NMF0), speE (C0V70_02010, A0A2K9NN01), speE (C0V70_13110, A0A2K9NU27)
  S-adenosyl 3-(methylsulfanyl)propylamine + putrescine = S-methyl-5'-thioadenosine + spermidine + H(+) [RHEA:12721]
